Glycolysis / Gluconeogenesis - Nocardiopsis sp. LDBS0036
KEGG pathway nocb00010
Organism: Nocardiopsis sp. LDBS0036 (Prokaryotes > Bacteria > Actinomycetota > Nocardiopsis)
The steps and any description are KEGG's general ones. This genome's genes are matched to them by orthology.
Only part of this genome's gene assignments is listed here.
Class: Metabolism > Carbohydrate metabolism

Glycolysis (Embden-Meyerhof pathway), glucose => pyruvate (module M00001, complete in this genome)
1) alpha-D-Glucose => alpha-D-Glucose 6-phosphate. ATP + alpha-D-Glucose <=> ADP + alpha-D-Glucose 6-phosphate (R01786, EC 2.7.1.2). Catalysed by glucokinase: UIS43_05440, UIS43_09270, UIS43_21420. Alternatively: Polyphosphate + alpha-D-Glucose <=> Polyphosphate + alpha-D-Glucose 6-phosphate (R02189, EC 2.7.1.63). Catalysed by polyphosphate glucokinase: UIS43_01120.
2) alpha-D-Glucose 6-phosphate <=> D-Fructose 6-phosphate (R13199, EC 5.3.1.9). Catalysed by glucose-6-phosphate isomerase: pgi (UIS43_06555).
3) D-Fructose 6-phosphate => D-Fructose 1,6-bisphosphate. ATP + D-Fructose 6-phosphate <=> ADP + D-Fructose 1,6-bisphosphate (R00756, EC 2.7.1.11). Catalysed by ATP-dependent phosphofructokinase / diphosphate-dependent phosphofructokinase: UIS43_09230.
4) D-Fructose 1,6-bisphosphate <=> Glycerone phosphate + D-Glyceraldehyde 3-phosphate (R01068, EC 4.1.2.13). Catalysed by fructose-bisphosphate aldolase, class II: UIS43_05430, fbaA (UIS43_16745).
5) Glycerone phosphate <=> D-Glyceraldehyde 3-phosphate. D-Glyceraldehyde 3-phosphate <=> Glycerone phosphate (R01015, EC 5.3.1.1). Catalysed by triosephosphate isomerase (TIM): tpiA (UIS43_08690).
6) D-Glyceraldehyde 3-phosphate <=> 3-Phospho-D-glyceroyl phosphate. D-Glyceraldehyde 3-phosphate + Orthophosphate + NAD+ <=> 3-Phospho-D-glyceroyl phosphate + NADH + H+ (R01061, EC 1.2.1.12). Catalysed by glyceraldehyde 3-phosphate dehydrogenase (phosphorylating): gap (UIS43_08700).
7) 3-Phospho-D-glyceroyl phosphate <=> 3-Phospho-D-glycerate. ATP + 3-Phospho-D-glycerate <=> ADP + 3-Phospho-D-glyceroyl phosphate (R01512, EC 2.7.2.3). Catalysed by phosphoglycerate kinase: UIS43_08695.
8) 3-Phospho-D-glycerate <=> 2-Phospho-D-glycerate. 2-Phospho-D-glycerate <=> 3-Phospho-D-glycerate (R01518, EC 5.4.2.11). Catalysed by 2,3-bisphosphoglycerate-dependent phosphoglycerate mutase: UIS43_15335.
9) 2-Phospho-D-glycerate <=> Phosphoenolpyruvate. 2-Phospho-D-glycerate <=> Phosphoenolpyruvate + H2O (R00658, EC 4.2.1.11). Catalysed by enolase 1/2/3: eno (UIS43_21880).
10) Phosphoenolpyruvate => Pyruvate. ATP + Pyruvate <=> ADP + Phosphoenolpyruvate (R00200, EC 2.7.1.40). Catalysed by pyruvate kinase: pyk (UIS43_09460).

Gluconeogenesis, oxaloacetate => fructose-6P (module M00003, complete in this genome)
1) Oxaloacetate => Phosphoenolpyruvate. GTP + Oxaloacetate <=> GDP + Phosphoenolpyruvate + CO2 (R00431, EC 4.1.1.32). Catalysed by phosphoenolpyruvate carboxykinase (GTP): UIS43_14390. Alternatively: ITP + Oxaloacetate <=> IDP + Phosphoenolpyruvate + CO2 (R00726, EC 4.1.1.32). Catalysed by phosphoenolpyruvate carboxykinase (GTP): UIS43_14390.
2) Phosphoenolpyruvate <=> 2-Phospho-D-glycerate. Reaction R00658 (eno), as in step 9 of module M00001.
3) 2-Phospho-D-glycerate <=> 3-Phospho-D-glycerate. Reaction R01518 (UIS43_15335), as in step 8 of module M00001.
4) 3-Phospho-D-glycerate <=> 3-Phospho-D-glyceroyl phosphate. Reaction R01512 (UIS43_08695), as in step 7 of module M00001.
5) 3-Phospho-D-glyceroyl phosphate <=> D-Glyceraldehyde 3-phosphate. Reaction R01061 (gap), as in step 6 of module M00001.
6) D-Glyceraldehyde 3-phosphate <=> Glycerone phosphate. Reaction R01015 (tpiA), as in step 5 of module M00001.
7) Glycerone phosphate + D-Glyceraldehyde 3-phosphate <=> D-Fructose 1,6-bisphosphate. Reaction R01068 (UIS43_05430, fbaA), as in step 4 of module M00001.
8) D-Fructose 1,6-bisphosphate => D-Fructose 6-phosphate. D-Fructose 1,6-bisphosphate + H2O <=> D-Fructose 6-phosphate + Orthophosphate (R00762, EC 3.1.3.11). Catalysed by fructose-1,6-bisphosphatase II: glpX (UIS43_22110).

Pyruvate oxidation, pyruvate => acetyl-CoA (module M00307, complete in this genome)
1) Pyruvate + Thiamin diphosphate => 2-(alpha-Hydroxyethyl)thiamine diphosphate. Pyruvate + Thiamin diphosphate <=> 2-(alpha-Hydroxyethyl)thiamine diphosphate + CO2 (R00014, EC 1.2.4.1). Catalysed by pyruvate dehydrogenase E1 component subunit alpha: pdhA (UIS43_17645); pyruvate dehydrogenase E1 component subunit beta: UIS43_17650.
2) 2-(alpha-Hydroxyethyl)thiamine diphosphate + Enzyme N6-(lipoyl)lysine <=> [Dihydrolipoyllysine-residue acetyltransferase] S-acetyldihydrolipoyllysine + Thiamin diphosphate (R03270, EC 1.2.4.1). Catalysed by pyruvate dehydrogenase E1 component subunit alpha: pdhA; pyruvate dehydrogenase E1 component subunit beta: UIS43_17650.
3) [Dihydrolipoyllysine-residue acetyltransferase] S-acetyldihydrolipoyllysine <=> Acetyl-CoA + Enzyme N6-(dihydrolipoyl)lysine. Acetyl-CoA + Enzyme N6-(dihydrolipoyl)lysine <=> CoA + [Dihydrolipoyllysine-residue acetyltransferase] S-acetyldihydrolipoyllysine (R02569, EC 2.3.1.12). Catalysed by pyruvate dehydrogenase E2 component (dihydrolipoyllysine-residue acetyltransferase): UIS43_17655, sucB (UIS43_26465).
- Alternative to steps 1-3: Pyruvate => Acetyl-CoA. Pyruvate + CoA + NAD+ <=> Acetyl-CoA + CO2 + NADH + H+ (R00209, EC 1.2.1.104). Catalysed by pyruvate dehydrogenase E1 component subunit alpha: pdhA; pyruvate dehydrogenase E1 component subunit beta: UIS43_17650; dihydrolipoyl dehydrogenase: lpdA (UIS43_18930), lpdA (UIS43_26470); pyruvate dehydrogenase E2 component (dihydrolipoyllysine-residue acetyltransferase): UIS43_17655, sucB. Alternatively: 2 Reduced ferredoxin + Acetyl-CoA + CO2 + 2 H+ <=> 2 Oxidized ferredoxin + Pyruvate + CoA (R01196, EC 1.2.7.11). Catalysed by 2-oxoglutarate/2-oxoacid ferredoxin oxidoreductase subunit alpha: UIS43_21045; 2-oxoglutarate/2-oxoacid ferredoxin oxidoreductase subunit beta: UIS43_21040.
4) Enzyme N6-(dihydrolipoyl)lysine <=> Enzyme N6-(lipoyl)lysine. Enzyme N6-(dihydrolipoyl)lysine + NAD+ <=> Enzyme N6-(lipoyl)lysine + NADH + H+ (R07618, EC 1.8.1.4). Catalysed by dihydrolipoyl dehydrogenase: lpdA.

Further reactions
- alpha-D-Glucose <=> beta-D-Glucose (R01602, EC 5.1.3.3). Catalysed by aldose 1-epimerase: UIS43_26080.
- beta-D-Glucose => beta-D-Glucose 6-phosphate. ATP + beta-D-Glucose <=> ADP + beta-D-Glucose 6-phosphate (R01600, EC 2.7.1.2). Catalysed by glucokinase: UIS43_05440, UIS43_09270, UIS43_21420.
- beta-D-Glucose => beta-D-Glucose 6-phosphate. Polyphosphate + beta-D-Glucose <=> Polyphosphate + beta-D-Glucose 6-phosphate (R02187, EC 2.7.1.63). Catalysed by polyphosphate glucokinase: UIS43_01120.
- alpha-D-Glucose 6-phosphate <=> beta-D-Glucose 6-phosphate (R02739, EC 5.3.1.9). Catalysed by glucose-6-phosphate isomerase: pgi.
- alpha-D-Glucose 6-phosphate <=> beta-D-Fructose 6-phosphate (R02740, EC 5.3.1.9). Catalysed by glucose-6-phosphate isomerase: pgi.
- D-Fructose 6-phosphate <=> D-Fructose 1,6-bisphosphate. Diphosphate + D-Fructose 6-phosphate <=> Orthophosphate + D-Fructose 1,6-bisphosphate (R00764, EC 2.7.1.90). Catalysed by ATP-dependent phosphofructokinase / diphosphate-dependent phosphofructokinase: UIS43_09230.
- Pyruvate <=> Phosphoenolpyruvate. ATP + Pyruvate + Orthophosphate <=> AMP + Phosphoenolpyruvate + Diphosphate (R00206, EC 2.7.9.1). Catalysed by pyruvate, orthophosphate dikinase: ppdK (UIS43_25450).
- Acetyl-CoA => Acetate. ATP + Acetate + CoA <=> ADP + Acetyl-CoA + Orthophosphate (R00229, EC 6.2.1.13). Catalysed by acetate---CoA ligase (ADP-forming) subunit beta: UIS43_27300.
- Acetate => Acetyl-CoA. ATP + Acetate + CoA <=> AMP + Diphosphate + Acetyl-CoA (R00235, EC 6.2.1.1). Catalysed by acetyl-CoA synthetase: UIS43_00175, UIS43_04660, acs (UIS43_18730), UIS43_23735.
- Acetaldehyde <=> Acetate. Acetaldehyde + NAD+ + H2O <=> Acetate + NADH + H+ (R00710, EC 1.2.1.3). Catalysed by aldehyde dehydrogenase (NAD+): UIS43_03330, UIS43_09855, UIS43_10720.
- Ethanol <=> Acetaldehyde. Ethanol + NADP+ <=> Acetaldehyde + NADPH + H+ (R00746, EC 1.1.1.2). Catalysed by alcohol dehydrogenase (NADP+): UIS43_02145.
- Ethanol <=> Acetaldehyde. Ethanol + NAD+ <=> Acetaldehyde + NADH + H+ (R00754, EC 1.1.1.1). Catalysed by S-(hydroxymethyl)glutathione dehydrogenase / alcohol dehydrogenase: UIS43_04910; alcohol dehydrogenase, propanol-preferring: UIS43_00225.

Modules complete in this genome
- Glycolysis, core module involving three-carbon compounds (M00002)
- Gluconeogenesis, oxaloacetate => fructose-6P (M00003)
- Glycolysis (Embden-Meyerhof pathway), glucose => pyruvate (M00001)
- Pyruvate oxidation, pyruvate => acetyl-CoA (M00307)
